A KEGG organism pathway
Organism: Trichlorobacter lovleyi (Prokaryotes > Bacteria > Thermodesulfobacteriota > Trichlorobacter)
Derived from the reference map by orthology, which does not show that the pathway is active here.

## Reaction sequence 1 (genes listed for only part of it)
1) Pyruvate + Thiamin diphosphate => 2-(alpha-Hydroxyethyl)thiamine diphosphate. Reaction R00014. No gene is listed for this step.
2) 2-(alpha-Hydroxyethyl)thiamine diphosphate + Enzyme N6-(lipoyl)lysine => [Dihydrolipoyllysine-residue acetyltransferase] S-acetyldihydrolipoyllysine + Thiamin diphosphate. Reaction R03270. No gene is listed for this step.
3) [Dihydrolipoyllysine-residue acetyltransferase] S-acetyldihydrolipoyllysine <=> Acetyl-CoA + Enzyme N6-(dihydrolipoyl)lysine. Reaction R02569. No gene is listed for this step.
- Alternative to steps 1-3: Pyruvate => Acetyl-CoA. Pyruvate + CoA + NAD+ <=> Acetyl-CoA + CO2 + NADH + H+ (R00209, EC 1.2.1.104). Catalysed by dihydrolipoyl dehydrogenase: Glov_1611. Alternatively: 2 Reduced ferredoxin + Acetyl-CoA + CO2 + 2 H+ <=> 2 Oxidized ferredoxin + Pyruvate + CoA (R01196, EC 1.2.7.1, 1.2.7.11). Catalysed by 2-oxoglutarate/2-oxoacid ferredoxin oxidoreductase subunit alpha: Glov_1076, Glov_1627, Glov_2309, Glov_3720; 2-oxoglutarate/2-oxoacid ferredoxin oxidoreductase subunit beta: Glov_1075, Glov_1628, Glov_2308, Glov_3719; pyruvate-ferredoxin/flavodoxin oxidoreductase: Glov_0368. Alternatively: Pyruvate + CoA + Oxidized flavodoxin <=> Acetyl-CoA + CO2 + Reduced flavodoxin (R10866, EC 1.2.8.1). Catalysed by pyruvate-ferredoxin/flavodoxin oxidoreductase: Glov_0368.
4) Enzyme N6-(dihydrolipoyl)lysine <=> Enzyme N6-(lipoyl)lysine. Enzyme N6-(dihydrolipoyl)lysine + NAD+ <=> Enzyme N6-(lipoyl)lysine + NADH + H+ (R07618, EC 1.8.1.4). Catalysed by dihydrolipoyl dehydrogenase: Glov_1611.

## Reaction sequence 2
1) Acetyl-CoA <=> Acetyl phosphate. Acetyl-CoA + Orthophosphate <=> CoA + Acetyl phosphate (R00230, EC 2.3.1.8). Catalysed by phosphate acetyltransferase: Glov_1210; phosphate acetyltransferase: Glov_0033.
2) Acetyl phosphate <=> Acetate. ATP + Acetate <=> ADP + Acetyl phosphate (R00315, EC 2.7.2.1). Catalysed by acetate kinase: Glov_1754.

## Reaction sequence 3
1) (S)-Malate <=> Pyruvate + CO2. (S)-Malate + NADP+ <=> Pyruvate + CO2 + NADPH + H+ (R00216, EC 1.1.1.40). Catalysed by malate dehydrogenase (oxaloacetate-decarboxylating)(NADP+): Glov_1262.
2) Pyruvate <=> Phosphoenolpyruvate. ATP + Pyruvate + Orthophosphate <=> AMP + Phosphoenolpyruvate + Diphosphate (R00206, EC 2.7.9.1). Catalysed by pyruvate, orthophosphate dikinase: Glov_3566.

## Further reactions
- Oxaloacetate <=> (S)-Malate. (S)-Malate + NAD+ <=> Oxaloacetate + NADH + H+ (R00342, EC 1.1.1.37). Catalysed by malate dehydrogenase: Glov_1625.
- Phosphoenolpyruvate => Pyruvate. ATP + Pyruvate <=> ADP + Phosphoenolpyruvate (R00200, EC 2.7.1.40). Catalysed by pyruvate kinase: Glov_1613.
- Acetyl-CoA => Acetate. Acetyl-CoA + H2O <=> CoA + Acetate (R00227, EC 3.1.2.1). Catalysed by acetyl-CoA hydrolase: Glov_0345, Glov_3013.
- Acetyl-CoA => (R)-2-Hydroxybutane-1,2,4-tricarboxylate. Acetyl-CoA + H2O + 2-Oxoglutarate <=> (R)-2-Hydroxybutane-1,2,4-tricarboxylate + CoA (R00271, EC 2.3.3.14). Catalysed by homocitrate synthase NifV: Glov_0424.
- Pyruvate => Oxaloacetate. ATP + Pyruvate + HCO3- <=> ADP + Orthophosphate + Oxaloacetate (R00344, EC 6.4.1.1). Catalysed by pyruvate carboxylase: Glov_2549.
- Acetyl-CoA => Malonyl-CoA. ATP + Acetyl-CoA + HCO3- <=> ADP + Orthophosphate + Malonyl-CoA (R00742, EC 6.4.1.2). Catalysed by acetyl-CoA carboxylase, biotin carboxylase subunit: Glov_1598; acetyl-CoA carboxylase carboxyl transferase subunit alpha: Glov_2724; acetyl-CoA carboxylase carboxyl transferase subunit beta: Glov_1237; acetyl-CoA carboxylase biotin carboxyl carrier protein: Glov_1597.
- Acetyl-CoA => alpha-Isopropylmalate. alpha-Isopropylmalate + CoA <=> Acetyl-CoA + 3-Methyl-2-oxobutanoic acid + H2O (R01213, EC 2.3.3.13). Catalysed by 2-isopropylmalate synthase: Glov_2038, Glov_3325.
- Phosphoenolpyruvate => Pyruvate. Nucleoside triphosphate + Pyruvate <=> NDP + Phosphoenolpyruvate (R02320, EC 2.7.1.40). Catalysed by pyruvate kinase: Glov_1613.
- Oxaloacetate <=> Phosphoenolpyruvate. GTP + Oxaloacetate <=> GDP + Phosphoenolpyruvate + CO2 (R00431, EC 4.1.1.32). Catalysed by phosphoenolpyruvate carboxykinase (GTP): Glov_3462.
- Oxaloacetate <=> Phosphoenolpyruvate. ITP + Oxaloacetate <=> IDP + Phosphoenolpyruvate + CO2 (R00726, EC 4.1.1.32). Catalysed by phosphoenolpyruvate carboxykinase (GTP): Glov_3462.
- Oxaloacetate => Pyruvate. Oxaloacetate + 2 Sodium cation <=> Pyruvate + CO2 + 2 Sodium cation (R12212, EC 7.2.4.2). Catalysed by carboxybiotin decarboxylase: Glov_1820.
- (S)-Malate <=> Fumarate. (S)-Malate <=> Fumarate + H2O (R01082, EC 4.2.1.2). Catalysed by fumarate hydratase, class I: Glov_2615; fumarate hydratase, class II: Glov_1071.
- Fumarate => Succinate. Succinate + 2 Ferricytochrome c <=> Fumarate + 2 Ferrocytochrome c (R13137, EC 1.3.2.4). Catalysed by fumarate reductase (cytochrome): Glov_3541, Glov_3625.
- Acetaldehyde <=> Acetyl-CoA. Acetaldehyde + CoA + NAD+ <=> Acetyl-CoA + NADH + H+ (R00228, EC 1.2.1.10). Catalysed by acetaldehyde dehydrogenase / alcohol dehydrogenase: Glov_2874.
- Ethanol <=> Acetaldehyde. Ethanol + NAD+ <=> Acetaldehyde + NADH + H+ (R00754, EC 1.1.1.1). Catalysed by acetaldehyde dehydrogenase / alcohol dehydrogenase: Glov_2874; alcohol dehydrogenase, propanol-preferring: Glov_3003.
- (R)-S-Lactoylglutathione => (R)-Lactate. (R)-S-Lactoylglutathione + H2O <=> Glutathione + (R)-Lactate (R01736, EC 3.1.2.6). Catalysed by hydroxyacylglutathione hydrolase: Glov_1736, Glov_3342.
- (R)-S-Lactoylglutathione <=> Methylglyoxal. (R)-S-Lactoylglutathione <=> Glutathione + Methylglyoxal (R02530, EC 4.4.1.5). Catalysed by lactoylglutathione lyase: Glov_3246.

## Other genes on the map
- Glov_3591: 5-oxopent-3-ene-1,2,5-tricarboxylate decarboxylase [K29029; EC 5.3.2.2]

## Compounds on the reference map, across all species
Pyruvate; Acetyl-CoA; Acetate; Oxaloacetate; Succinate; Formate; Thiamin diphosphate; Phosphoenolpyruvate; Malonyl-CoA; Acetaldehyde; Fumarate; (S)-Malate; (S)-Lactate; Acetyl phosphate; (R)-Lactate; Acetoacetyl-CoA; (S)-Lactaldehyde; Ethanol; Methylglyoxal; (R)-Lactaldehyde; (R)-2-Hydroxybutane-1,2,4-tricarboxylate; (R)-2-Ethylmalate; alpha-Isopropylmalate; Acetylenedicarboxylate; (R)-S-Lactoylglutathione; 2-Hydroxyethylenedicarboxylate; 2-(alpha-Hydroxyethyl)thiamine diphosphate; Acetyl adenylate; 2-Propylmalate; Enzyme N6-(lipoyl)lysine; Enzyme N6-(dihydrolipoyl)lysine; [Dihydrolipoyllysine-residue acetyltransferase] S-acetyldihydrolipoyllysine

Name of this pathway: Pyruvate metabolism - Trichlorobacter lovleyi
KEGG pathway glo00620
Class: Metabolism > Carbohydrate metabolism

## Modules complete in this genome
- Phosphate acetyltransferase-acetate kinase pathway, acetyl-CoA => acetate (M00579)
- Pyruvate oxidation, pyruvate => acetyl-CoA (M00307)
- CAM (Crassulacean acid metabolism), light (M00169)

## Related pathways
- Glycolysis / Gluconeogenesis; Citrate cycle (TCA cycle); Fatty acid biosynthesis; Alanine, aspartate and glutamate metabolism; Glycine, serine and threonine metabolism; Valine, leucine and isoleucine biosynthesis; Lysine biosynthesis; Glyoxylate and dicarboxylate metabolism; Propanoate metabolism; Butanoate metabolism; Nicotinate and nicotinamide metabolism
